FMN biosynthesis in Fusobacterium gonidiaformans 3-1-5R

Class: Cofactor biosynthesis. Proteins placed by automatic annotation (unreviewed entries).

Sub-pathway: FMN from riboflavin (ATP route)
Step 1 of 1: riboflavin kinase (EC 2.7.1.26); FAD synthase (EC 2.7.7.2). Genes: ribF (FSBG_00562, E5BDD9)
  riboflavin + ATP = FMN + ADP + H(+) [RHEA:14357]
  FMN + ATP + H(+) = FAD + diphosphate [RHEA:17237]
